Amino acid metabolism > biosynthesis > shikimate family > tryptophan > anthranilate synthase heterodimer
Sorghum bicolor, MapMan bin assignment (PLAZA 5.0)

Identifier: 4.1.5.3.1
Parent bin: Amino acid metabolism > biosynthesis > shikimate family > tryptophan
Child terms with annotated genes: Amino acid metabolism > biosynthesis > shikimate family > tryptophan > anthranilate synthase heterodimer > subunit alpha (2); Amino acid metabolism > biosynthesis > shikimate family > tryptophan > anthranilate synthase heterodimer > subunit beta (2)

Amino acid metabolism > biosynthesis > shikimate family > tryptophan > anthranilate synthase heterodimer > subunit alpha (2):
- LOC110431603 (anthranilate synthase alpha subunit 2, chloroplastic)
- LOC8080217 (anthranilate synthase alpha subunit 1, chloroplastic)

Amino acid metabolism > biosynthesis > shikimate family > tryptophan > anthranilate synthase heterodimer > subunit beta (2):
LOC110436279 LOC8063370
